A KEGG organism pathway
Organism: Oncorhynchus keta (chum salmon) (Eukaryotes > Animals > Fishes > other Teleostei)
Derived from the reference map by orthology, which does not show that the pathway is active here.

## Genes
  118364661: DNA replication licensing factor mcm5-like [K02209; EC 5.6.2.3]
  118384669: DNA replication licensing factor mcm5-like [K02209; EC 5.6.2.3]
  mcm7 (118380979): DNA replication licensing factor MCM7 [K02210; EC 5.6.2.3]
  118394794: DNA replication licensing factor mcm4-like [K02212; EC 5.6.2.3]
  118401974: DNA replication licensing factor mcm4 [K02212; EC 5.6.2.3]
  pola1 (118361656): DNA polymerase alpha catalytic subunit isoform X1 [K02320; EC 2.7.7.7]
  pola2 (118373422): DNA polymerase alpha subunit B [K02321]
  pole (118358058): DNA polymerase epsilon catalytic subunit A [K02324; EC 2.7.7.7]
  pole2 (118362241): DNA polymerase epsilon subunit 2 isoform X1 [K02325; EC 2.7.7.7]
  pole3 (118387309): DNA polymerase epsilon subunit 3 [K02326; EC 2.7.7.7]
  pold1 (118383450): DNA polymerase delta catalytic subunit isoform X1 [K02327; EC 2.7.7.7]
  pold2 (118373266): DNA polymerase delta subunit 2 [K02328]
  118379667: DNA replication licensing factor mcm2-like isoform X1 [K02540; EC 5.6.2.3]
  118400633: DNA replication licensing factor mcm2 [K02540; EC 5.6.2.3]
  118378732: DNA replication licensing factor MCM3-like [K02541; EC 5.6.2.3]
  mcm3l (118395920): MCM3 minichromosome maintenance deficient 3 (S. cerevisiae), like [K02541; EC 5.6.2.3]
  mcm6 (118401861): DNA replication licensing factor MCM6 [K02542; EC 5.6.2.3]
  mcm6l (118402057): MCM6 minichromosome maintenance deficient 6, like [K02542; EC 5.6.2.3]
  prim1 (118359665): DNA primase small subunit isoform X1 [K02684; EC 2.7.7.102]
  prim2 (118398541): DNA primase large subunit [K02685]
  118366222: single-stranded DNA-binding protein, mitochondrial-like isoform X1 [K03111]
  118392332: single-stranded DNA-binding protein, mitochondrial-like [K03111]
  118387093: ribonuclease H1-like [K03469; EC 3.1.26.4]
  118398457: ribonuclease H1 [K03469; EC 3.1.26.4]
  pold3 (118390413): DNA polymerase delta subunit 3 [K03504]
  pold4 (118362973): DNA polymerase delta subunit 4 [K03505]
  pole4 (118375114): DNA polymerase epsilon subunit 4 [K03506; EC 2.7.7.7]
  118388917: DNA polymerase epsilon subunit 4-like [K03506; EC 2.7.7.7]
  fen1 (118370656): flap endonuclease 1 isoform X1 [K04799; EC 3.1.-.-]
  zgc:110269 (118402307): probable flap endonuclease 1 homolog isoform X1 [K04799; EC 3.1.-.-]
  118371716: proliferating cell nuclear antigen-like [K04802]
  118393361: proliferating cell nuclear antigen [K04802]
  rpa1 (118362814): replication protein A 70 kDa DNA-binding subunit isoform X1 [K07466]
  118397462: replication protein A 70 kDa DNA-binding subunit-like [K07466]
  118364258: replication protein A 32 kDa subunit-like [K10739]
  118367332: replication protein A 32 kDa subunit-like [K10739]
  118399489: replication protein A 32 kDa subunit-like isoform X1 [K10739]
  118375838: replication protein A 14 kDa subunit-like [K10740]
  118399512: replication protein A 14 kDa subunit [K10740]
  dna2 (118398108): DNA replication ATP-dependent helicase/nuclease DNA2 [K10742; EC 5.6.2.3, 3.1.-.-]
  rnaseh2a (118381586): ribonuclease H2 subunit A [K10743; EC 3.1.26.4]
  rnaseh2b (118366764): ribonuclease H2 subunit B [K10744]
  rnaseh2c (118373410): ribonuclease H2 subunit C [K10745]
  lig1 (118401777): DNA ligase 1 [K10747; EC 6.5.1.1, 6.5.1.6, 6.5.1.7]
  rfc1 (127924714): LOW QUALITY PROTEIN: replication factor C subunit 1 [K10754]
  118359116: replication factor C subunit 4-like isoform X1 [K10755]
  rfc2 (118389984): replication factor C subunit 2 [K10755]
  118391329: replication factor C subunit 4-like [K10755]
  rfc5 (118371985): replication factor C subunit 5 [K10756]
  rfc3 (127933016): replication factor C subunit 3 isoform X1 [K10756]

Name of this pathway: DNA replication - Oncorhynchus keta (chum salmon)
KEGG pathway oke03030
Class: Genetic Information Processing > Replication and repair
